Chromatin organisation > nucleosome remodeling > SWI/SNF chromatin remodeling complexes > plant-specific components
Lactuca sativa, MapMan bin assignment (PLAZA 5.0)

Identifier: 12.4.1.3
Parent bin: Chromatin organisation > nucleosome remodeling > SWI/SNF chromatin remodeling complexes
Child terms with annotated genes: Chromatin organisation > nucleosome remodeling > SWI/SNF chromatin remodeling complexes > plant-specific components > component LFR (1); Chromatin organisation > nucleosome remodeling > SWI/SNF chromatin remodeling complexes > plant-specific components > component G2481-1 (2); Chromatin organisation > nucleosome remodeling > SWI/SNF chromatin remodeling complexes > plant-specific components > component DSSP-related (2); Chromatin organisation > nucleosome remodeling > SWI/SNF chromatin remodeling complexes > plant-specific components > component LUH (5)

Chromatin organisation > nucleosome remodeling > SWI/SNF chromatin remodeling complexes > plant-specific components > component LFR (1):
Lsat_1_v5_gn_3_124080

Chromatin organisation > nucleosome remodeling > SWI/SNF chromatin remodeling complexes > plant-specific components > component G2481-1 (2):
- Lsat_1_v5_gn_4_31700
- Lsat_1_v5_gn_6_90740

Chromatin organisation > nucleosome remodeling > SWI/SNF chromatin remodeling complexes > plant-specific components > component DSSP-related (2):
Lsat_1_v5_gn_4_172361 Lsat_1_v5_gn_5_23200

Chromatin organisation > nucleosome remodeling > SWI/SNF chromatin remodeling complexes > plant-specific components > component LUH (5):
- Lsat_1_v5_gn_6_22840
- Lsat_1_v5_gn_5_99180
- Lsat_1_v5_gn_5_32800
- Lsat_1_v5_gn_9_12200
- Lsat_1_v5_gn_5_179300
